L-homocysteine biosynthesis in Leptospira jelokensis

Class: Amino-acid biosynthesis. Proteins placed by automatic annotation (unreviewed entries).

Sub-pathway: L-homocysteine from S-adenosyl-L-homocysteine
Step 1 of 1: adenosylhomocysteinase (EC 3.13.2.1). Genes: ahcY (EHQ62_14915, A0A4Z1A3Q6)
  S-adenosyl-L-homocysteine + H2O = L-homocysteine + adenosine [RHEA:21708]
